Pentose and glucuronate interconversions in Pleomorphomonas koreensis DSM 23070
Subsystem of EMBL GEMs Pleomorphomonas koreensis DSM 23070, a genome-scale metabolic model of Pleomorphomonas koreensis DSM 23070. It holds 3 reactions and 4 genes.
The model file names no subsystems; reactions are grouped by the subsystem or pathway that their identifiers have in BiGG, VMH, KEGG or MetaCyc, so a group may be only a fragment of its pathway.

1. Ribitol transport in via proton symporter
   H+ [extracellular space] + Ribitol [extracellular space] → H+ [cytosol] + Ribitol [cytosol]

2. Ribitol dehydrogenase, EC 1.1.1.56
   NAD+ + Ribitol ⇌ H+ + NADH + D-Ribulose  (cytosol)
   Genes: WP_026782328.1

3. RBK Dr, EC 2.7.1.16, 2.7.1.47
   ATP + D-Ribulose → ADP + H+ + D-Ribulose 5-phosphate  (cytosol)
   Genes: WP_026782325.1 or WP_026784023.1 or WP_053239802.1